Glycolysis in Gracilibacillus oryzae

Class: Carbohydrate degradation. Proteins placed by automatic annotation (unreviewed entries).

Sub-pathway: D-glyceraldehyde 3-phosphate and glycerone phosphate from D-glucose
Step 2 of 4: glucose-6-phosphate isomerase (EC 5.3.1.9). Genes: pgi (F9U64_13260, A0A7C8GSD3)
  alpha-D-glucose 6-phosphate = beta-D-fructose 6-phosphate [RHEA:11816]
Step 3 of 4: 6-phosphofructokinase (EC 2.7.1.11). Genes: pfkA (F9U64_05725, A0A7C8KT91)
  beta-D-fructose 6-phosphate + ATP = beta-D-fructose 1,6-bisphosphate + ADP + H(+) [RHEA:16109]

Sub-pathway: D-glyceraldehyde 3-phosphate from glycerone phosphate
Step 1 of 1: triose-phosphate isomerase (EC 5.3.1.1). Genes: tpiA (F9U64_12785, A0A7C8L6L4)
  D-glyceraldehyde 3-phosphate = dihydroxyacetone phosphate [RHEA:18585]

Sub-pathway: pyruvate from D-glyceraldehyde 3-phosphate
Step 2 of 5: phosphoglycerate kinase (EC 2.7.2.3). Genes: pgk (F9U64_12780, A0A7C8L311)
  (2R)-3-phosphoglycerate + ATP = (2R)-3-phospho-glyceroyl phosphate + ADP [RHEA:14801]
Step 3 of 5: phosphoglycerate mutase (2,3-diphosphoglycerate-dependent) (EC 5.4.2.11); phosphoglycerate mutase (2,3-diphosphoglycerate-independent) (EC 5.4.2.12). Genes: gpmI (F9U64_12790, A0A7C8GSG0)
  (2R)-2-phosphoglycerate = (2R)-3-phosphoglycerate [RHEA:15901]
Step 5 of 5: pyruvate kinase (EC 2.7.1.40). Genes: pyk (F9U64_05730, A0A7C8KTQ0)
  pyruvate + ATP = phosphoenolpyruvate + ADP + H(+) [RHEA:18157]

Not placed at a step:
Other members. Genes: F9U64_12800 (A0A7C8KPF1)
